Gluconeogenesis in Chelativorans AA-79

Genome GCF_029457495.1 (Alphaproteobacteria); 3 of 6 orthologous groups present.

- PpsA, Phosphoenolpyruvate synthase/pyruvate phosphate dikinase (COG0574; EC 2.7.9.1;EC 2.7.9.2): PVE73_RS07240 (WP_277367376.1, 809 aa), PVE73_RS17095 (WP_277363392.1, 887 aa)
- PckA, Phosphoenolpyruvate carboxykinase, ATP-dependent (COG1866; EC 4.1.1.49): PVE73_RS01020 (WP_277365163.1, 536 aa)
- SuhB, Archaeal fructose-1,6-bisphosphatase (COG0483; EC 3.1.3.11): PVE73_RS03180 (WP_277365556.1, 264 aa), PVE73_RS05170 (WP_277365921.1, 259 aa), PVE73_RS12320 (WP_277367191.1, 275 aa), PVE73_RS18380 (WP_277363625.1, 289 aa), PVE73_RS19270 (WP_277367515.1, 263 aa), PVE73_RS20465 (WP_277364010.1, 264 aa)
Not found in this genome: PckG (COG1274), Fbp (COG0158), FbpC (COG3855)
